Organism: Vagococcus bubulae. Proteins placed by automatic annotation (unreviewed entries).

Sub-pathway: XMP from xanthine
Step 1 of 1: xanthine phosphoribosyltransferase (EC 2.4.2.22). Genes: xpt (CBF36_03445, A0A429ZNN7)
  XMP + diphosphate = xanthine + 5-phospho-alpha-D-ribose 1-diphosphate [RHEA:10800]

Pathway: XMP biosynthesis via salvage pathway (purine metabolism) in Vagococcus bubulae.
